Organism: Oryza sativa ssp. indica
Source: MapMan bin assignment (PLAZA 5.0)

Sensor (2):
OsR498G0101796800.01, OsR498G0511297300.01

Signal transduction factor (4):
OsR498G0202850600.01, OsR498G0510976100.01, OsR498G0714521600.01, OsR498G0815139000.01

Regulator (4):
OsR498G1120471000.01, OsR498G0203625700.01, OsR498G0714798000.01, OsR498G0306048500.01

Regulator (1):
OsR498G0408399500.01

BHLH-Ib-class regulator (1):
OsR498G0102710200.01

BHLH-IVa-class regulator (5):
OsR498G1018011100.01, OsR498G0306969900.01, OsR498G0305503000.01, OsR498G1222160500.01, OsR498G0306767000.01

MapMan bin: Nutrient uptake > metal homeostasis > iron > regulation
Identifier: 25.4.2.1
Parent bin: Nutrient uptake > metal homeostasis > iron
Child terms with annotated genes: Nutrient uptake > metal homeostasis > iron > regulation > iron-binding sensor (HRZ/BRUTUS) (2); Nutrient uptake > metal homeostasis > iron > regulation > signal transduction factor (PRI1) (4); Nutrient uptake > metal homeostasis > iron > regulation > iron homeostasis regulator (POPEYE) (4); Nutrient uptake > metal homeostasis > iron > regulation > iron uptake regulator (FIT) (1); Nutrient uptake > metal homeostasis > iron > regulation > bHLH-Ib-class iron/copper homeostasis regulator (1); Nutrient uptake > metal homeostasis > iron > regulation > bHLH-IVa-class iron homeostasis regulator (5)
